Organism: Mycoplasmoides genitalium G37 G-37, genome GCF_000027325.1 (Mycoplasmota); 1 of 4 orthologous groups of one pathway present.

- GlyA, Glycine/serine hydroxymethyltransferase (COG0112; EC 2.1.2.1): MG_RS02395 (WP_009885629.1, 406 aa)
Not found in this genome: SerA (COG0111), SerC (COG1932), SerB (COG0560)

Pathway or system: Serine biosynthesis.
